1,4-dihydroxy-2-naphthoate biosynthesis in Janibacter limosus

Class: Quinol/quinone metabolism. Proteins placed by automatic annotation (unreviewed entries).

Sub-pathway: 1,4-dihydroxy-2-naphthoate from chorismate
Step 2 of 7: 2-succinyl-5-enolpyruvyl-6-hydroxy-3-cyclohexene-1-carboxylic-acid synthase (EC 2.2.1.9). Genes: menD (EXU32_12665, A0A4P6MVQ2)
  isochorismate + 2-oxoglutarate + H(+) = 5-enolpyruvoyl-6-hydroxy-2-succinyl-cyclohex-3-ene-1-carboxylate + CO2 [RHEA:25593]
Step 4 of 7: o-succinylbenzoate synthase (EC 4.2.1.113). Genes: menC (EXU32_12675, A0A4V0ZB76)
  (1R,6R)-6-hydroxy-2-succinyl-cyclohexa-2,4-diene-1-carboxylate = 2-succinylbenzoate + H2O [RHEA:10196]
Step 6 of 7: 1,4-dihydroxy-2-naphthoyl-CoA synthase (EC 4.1.3.36). Genes: menB (EXU32_12705, A0A4P6MTQ6)
  2-succinylbenzoyl-CoA + H(+) = 1,4-dihydroxy-2-naphthoyl-CoA + H2O [RHEA:26562]
